# Adgb
Organism: Rattus norvegicus (translated from human by orthology)
Identifier: F1LYE2

Regulation collected from pathway and interaction resources:
A0A0G2JSI8 regulates transcription of Adgb [HTRIdb; PMID 20610535]
Foxp3 regulates transcription of Adgb [HTRIdb; PMID 20554955]